# beta-Alanine metabolism - Caldicellulosiruptor naganoensis
KEGG pathway cnag00410
Organism: Caldicellulosiruptor naganoensis (Prokaryotes > Bacteria > other Bacillota > Caldicellulosiruptor)
Projected from a reference pathway through KEGG orthologs, so not all of it need apply to this organism.
Only part of this genome's gene assignments is listed here.
Class: Metabolism > Metabolism of other amino acids

Reactions
beta-Alanine => Pantothenate. ATP + (R)-Pantoate + beta-Alanine <=> AMP + Diphosphate + Pantothenate (R02473, EC 6.3.2.1). Catalysed by pantoate--beta-alanine ligase: panC (OTJ99_001857).
L-Aspartate => beta-Alanine. L-Aspartate <=> beta-Alanine + CO2 (R00489, EC 4.1.1.11). Catalysed by aspartate 1-decarboxylase: OTJ99_001856.
